One subsystem of AGORA2 Bacteroides pyogenes DSM20611, a genome-scale metabolic model of Bacteroides pyogenes DSM20611, version 2.01: 3 reactions.

1. cholesterol diffusion extracellular to periplasm
   cholesterol [extracellular space] <=> cholesterol [periplasm]

2. Orotate diffusion extracellular to periplasm
   Orotate [extracellular space] <=> Orotate [periplasm]

3. Pyridoxal 5-phosphate diffusion extracellular to periplasm
   Pyridoxal 5-phosphate [extracellular space] <=> Pyridoxal 5-phosphate [periplasm]

Subsystem: Transport, extracellular